# Various types of N-glycan biosynthesis - Peromyscus leucopus (white-footed mouse)
KEGG pathway pleu00513
Organism: Peromyscus leucopus (white-footed mouse) (Eukaryotes > Animals > Mammals > Rodents)
The steps and any description are KEGG's general ones. This genome's genes are matched to them by orthology.
Class: Metabolism > Glycan biosynthesis and metabolism

Reactions
(Glc)3 (GlcNAc)2 (Man)9 (PP-Dol)1 + Protein asparagine => Dolichyl diphosphate + (Glc)3 (GlcNAc)2 (Man)9 (Asn)1. Protein asparagine + G00008 <=> Dolichyl diphosphate + G00009 (R05976, EC 2.4.99.18). Catalysed by dolichyl-diphosphooligosaccharide---protein glycosyltransferase subunit 4: Ost4 (114696649); dolichyl-diphosphooligosaccharide---protein glycosyltransferase: Stt3a (114684002), Stt3b (114704974); dolichyl-diphosphooligosaccharide---protein glycosyltransferase subunit 1 (ribophorin I): Rpn1 (114680999); dolichyl-diphosphooligosaccharide---protein glycosyltransferase subunit 2 (ribophorin II): Rpn2 (114681861); dolichyl-diphosphooligosaccharide---protein glycosyltransferase subunit DAD1/OST2: Dad1 (114708708); dolichyl-diphosphooligosaccharide---protein glycosyltransferase subunit DDOST/WBP1: Ddost (114697194); dolichyl-diphosphooligosaccharide---protein glycosyltransferase subunit MAGT1/TUSC3: Tusc3 (114695150), Magt1 (114704882); oligosaccharyltransferase complex subunit OSTC: Ostc (114682798), 114691688; transmembrane protein 258: Tmem258 (114703502); dolichyl-diphosphooligosaccharide--protein glycosyltransferase subunit KCP2: Krtcap2 (114707915).
(GlcNAc)2 (Man)9 (Asn)1 => (GlcNAc)2 (Man)8 (Asn)1. H2O + G00011 <=> D-Mannose + G10694 (R06722, EC 3.2.1.209). Catalysed by endoplasmic reticulum Man9GlcNAc2 1,2-alpha-mannosidase: Man1b1 (114692781).
(GlcNAc)2 (Man)8 (Asn)1 => (GlcNAc)2 (Man)5 (Asn)1. G10694 + 3 H2O <=> G00012 + 3 D-Mannose (R12479, EC 3.2.1.113). Catalysed by mannosyl-oligosaccharide alpha-1,2-mannosidase: Man1a1 (114692555), Man1c1 (114697252), Man1a2 (114698565).
(GlcNAc)2 (Man)5 (Asn)1 => (GlcNAc)3 (Man)5 (Asn)1. UDP-N-acetyl-D-glucosamine + G00012 <=> UDP + G00013 (R05983, EC 2.4.1.101). Catalysed by alpha-1,3-mannosyl-glycoprotein beta-1,2-N-acetylglucosaminyltransferase: 114681582, Mgat1 (114706390).
(GlcNAc)3 (Man)5 (Asn)1 => (GlcNAc)3 (Man)3 (Asn)1. G00013 + 2 H2O <=> G00014 + 2 alpha-D-Mannose (R05984, EC 3.2.1.114). Catalysed by alpha-mannosidase II: Man2a2 (114696192), Man2a1 (114696324).
(GlcNAc)3 (Man)3 (Asn)1 => (GlcNAc)4 (Man)3 (Asn)1. UDP-N-acetyl-D-glucosamine + G00014 <=> UDP + G00015 (R05985, EC 2.4.1.143). Catalysed by alpha-1,6-mannosyl-glycoprotein beta-1,2-N-acetylglucosaminyltransferase: Mgat2 (114684342).
(GlcNAc)4 (Man)3 (Asn)1 => Core fucose. GDP-L-fucose + G00015 <=> GDP + Core fucose (R05988, EC 2.4.1.68). Catalysed by glycoprotein 6-alpha-L-fucosyltransferase: Fut8 (114697755).
Core fucose => (Gal)2 (GlcNAc)4 (LFuc)1 (Man)3 (Asn)1. 2 UDP-D-galactose + Core fucose <=> 2 UDP + G00017 (R05989, EC 2.4.1.38). Catalysed by beta-1,4-galactosyltransferase 1: B4galt1 (114703257); beta-1,4-galactosyltransferase 2: B4galt2 (114709360); beta-1,4-galactosyltransferase 3: B4galt3 (114685432).
(GlcNAc)3 (Man)3 (Asn)1 => (GlcNAc)3 (LFuc)1 (Man)3 (Asn)1. GDP-L-fucose + G00014 <=> GDP + G10770 (R09319, EC 2.4.1.68). Catalysed by glycoprotein 6-alpha-L-fucosyltransferase: Fut8.
(Gal)1 (GlcNAc)3 (LFuc)1 (Man)3 (Asn)1 => (Gal)1 (GlcNAc)2 (LFuc)1 (Man)3 (Asn)1. G13057 + H2O <=> N-Acetyl-D-glucosamine + G13058 (R09323, EC 3.2.1.52). Catalysed by hexosaminidase: Hexd (114703915).
UDP-N-acetyl-D-glucosamine + N-Acetyl-D-glucosaminyldiphosphodolichol <=> UDP + N,N'-Chitobiosyldiphosphodolichol (R05970, EC 2.4.1.141). Catalysed by beta-1,4-N-acetylglucosaminyltransferase: Alg13 (114698317); beta-1,4-N-acetylglucosaminyltransferase: 114701360.
GDP-D-mannose + N,N'-Chitobiosyldiphosphodolichol <=> GDP + G00003 (R05972, EC 2.4.1.142). Catalysed by beta-1,4-mannosyltransferase: Alg1 (114682437).
GDP-D-mannose + G00003 <=> GDP + G00004 (R05973, EC 2.4.1.132). Catalysed by alpha-1,3/alpha-1,6-mannosyltransferase: Alg2 (114702343).
UDP-N-acetyl-D-glucosamine + G00015 <=> UDP + G00020 (R05987, EC 2.4.1.145). Catalysed by alpha-1,3-mannosylglycoprotein beta-1,4-N-acetylglucosaminyltransferase A/B: Mgat4b (114681490), Mgat4a (114690785), Mgat4d (114701651).
G00005 + GDP-D-mannose <=> G10526 + GDP (R06127, EC 2.4.1.131). Catalysed by alpha-1,2-mannosyltransferase: Alg11 (114686267).
G10526 + GDP-D-mannose <=> G00006 + GDP (R06128, EC 2.4.1.131). Catalysed by alpha-1,2-mannosyltransferase: Alg11.
GDP-D-mannose + G00004 <=> GDP + G00005 (R06238, EC 2.4.1.257). Catalysed by alpha-1,3/alpha-1,6-mannosyltransferase: Alg2.
Dolichyl phosphate D-mannose + G00006 <=> Dolichyl phosphate + G10595 (R06258, EC 2.4.1.258). Catalysed by alpha-1,3-mannosyltransferase: Alg3 (114683317).
Dolichyl phosphate D-mannose + G10596 <=> Dolichyl phosphate + G10597 (R06260, EC 2.4.1.260). Catalysed by alpha-1,6-mannosyltransferase: Alg12 (114699216).
Dolichyl phosphate D-mannose + G10597 <=> Dolichyl phosphate + G00007 (R06261, EC 2.4.1.261). Catalysed by alpha-1,2-mannosyltransferase: Alg9 (114690256).

Interactions and regulation (reference wiring, genes placed by orthology)
Man1b1 is linked to Man1a1/Man1c1/Man1a2 (relation type not given).
Man1a1/Man1c1/Man1a2 is linked to Mgat1/114681582 [MGAT1] (relation type not given).
Mgat1/114681582 [MGAT1] is linked to Man2a2/Man2a1 (relation type not given).
Man2a2/Man2a1 is linked to Mgat2 (relation type not given).

Other genes on the map
St3gal3 (114709383): CMP-N-acetylneuraminate-beta-1,4-galactoside alpha-2,3-sialyltransferase isoform X1 [K00781; EC 2.4.3.6]
B4galnt3 (114700747): beta-1,4-N-acetylgalactosaminyltransferase 3 [K09656; EC 2.4.1.244]
B4galnt4 (114693511): beta-1,4-N-acetylgalactosaminyltransferase 4 [K09657; EC 2.4.1.244]
Chst8 (114698915): carbohydrate 4-sulfotransferase 8 [K09672; EC 2.8.2.-]
Chst9 (114708627): carbohydrate 4-sulfotransferase 9 [K09673; EC 2.8.2.-]
Hexb (114694692): beta-hexosaminidase subunit beta [K12373; EC 3.2.1.52]
Hexa (114708920): beta-hexosaminidase subunit alpha isoform X1 [K12373; EC 3.2.1.52]
Mgat4c (114702912): alpha-1,3-mannosylglycoprotein beta-1,4-N-acetylglucosaminyltransferase C [K13748; EC 2.4.1.201, 2.4.1.145]

Modules complete in this genome
N-glycosylation by oligosaccharyltransferase (M00072)
